Porphyrin metabolism - Saprolegnia parasitica
KEGG pathway spar00860
Organism: Saprolegnia parasitica (Eukaryotes > Protists > Stramenopiles > Oomycetes)
The steps and any description are KEGG's general ones. This genome's genes are matched to them by orthology.
Class: Metabolism > Metabolism of cofactors and vitamins

## Heme biosynthesis, plants and bacteria, glutamate => heme (module M00121, partly present)
1. L-Glutamate => L-Glutamyl-tRNA(Glu). tRNA(Glu) + L-Glutamate + ATP <=> L-Glutamyl-tRNA(Glu) + Diphosphate + AMP (R05578, EC 6.1.1.17). Catalysed by glutamyl-tRNA synthetase: SPRG_02708, SPRG_19636.
2. L-Glutamyl-tRNA(Glu) => (S)-4-Amino-5-oxopentanoate. Reaction R04109. No gene is listed for this step.
3. (S)-4-Amino-5-oxopentanoate => 5-Aminolevulinate. Reaction R02272. No gene is listed for this step.
4. 5-Aminolevulinate => Porphobilinogen. 2 5-Aminolevulinate <=> Porphobilinogen + 2 H2O (R00036, EC 4.2.1.24). Catalysed by porphobilinogen synthase: SPRG_13380.
5. Porphobilinogen => Hydroxymethylbilane. Reaction R00084. No gene is listed for this step.
6. Hydroxymethylbilane => Uroporphyrinogen III. Hydroxymethylbilane <=> Uroporphyrinogen III + H2O (R03165, EC 4.2.1.75). Catalysed by uroporphyrinogen-III synthase: SPRG_00107.
7. Uroporphyrinogen III => Coproporphyrinogen III. Uroporphyrinogen III <=> Coproporphyrinogen III + 4 CO2 (R03197, EC 4.1.1.37). Catalysed by uroporphyrinogen decarboxylase: SPRG_14821, SPRG_16671.
8. Coproporphyrinogen III => Protoporphyrinogen IX. Coproporphyrinogen III + Oxygen <=> Protoporphyrinogen IX + 2 CO2 + 2 H2O (R03220, EC 1.3.3.3). Catalysed by coproporphyrinogen III oxidase: SPRG_02563.
9. Protoporphyrinogen IX => Protoporphyrin. Protoporphyrinogen IX + 3 Oxygen <=> Protoporphyrin + 3 Hydrogen peroxide (R03222, EC 1.3.3.4). Catalysed by protoporphyrinogen/coproporphyrinogen III oxidase: SPRG_06369.
10. Protoporphyrin => Heme. Protoporphyrin + Fe2+ <=> Heme + 2 H+ (R00310, EC 4.98.1.1). Catalysed by protoporphyrin/coproporphyrin ferrochelatase: SPRG_03449.

## Heme biosynthesis, bacteria, glutamyl-tRNA => coproporphyrin III => heme (module M00926, partly present)
1. L-Glutamyl-tRNA(Glu) => (S)-4-Amino-5-oxopentanoate. Reaction R04109. No gene is listed for this step.
2. (S)-4-Amino-5-oxopentanoate => 5-Aminolevulinate. Reaction R02272. No gene is listed for this step.
3. 5-Aminolevulinate => Porphobilinogen. Reaction R00036 (SPRG_13380), as in step 4 of module M00121.
4. Porphobilinogen => Hydroxymethylbilane. Reaction R00084. No gene is listed for this step.
5. Hydroxymethylbilane => Uroporphyrinogen III. Reaction R03165 (SPRG_00107), as in step 6 of module M00121.
6. Uroporphyrinogen III => Coproporphyrinogen III. Reaction R03197 (SPRG_14821, SPRG_16671), as in step 7 of module M00121.
7. Coproporphyrinogen III => Coproporphyrin III. Coproporphyrinogen III + 3 Oxygen <=> Coproporphyrin III + 3 Hydrogen peroxide (R04178, EC 1.3.3.15). Catalysed by protoporphyrinogen/coproporphyrinogen III oxidase: SPRG_06369.
8. Coproporphyrin III => Fe-coproporphyrin III. Fe-coproporphyrin III + 2 H+ <=> Coproporphyrin III + Fe2+ (R11329, EC 4.99.1.9). Catalysed by protoporphyrin/coproporphyrin ferrochelatase: SPRG_03449.
9. Fe-coproporphyrin III => Heme. Reaction R11522. No gene is listed for this step.

## Further reactions
* Uroporphyrinogen I => Coproporphyrinogen I. Uroporphyrinogen I <=> Coproporphyrinogen I + 4 CO2 (R04972, EC 4.1.1.37). Catalysed by uroporphyrinogen decarboxylase: SPRG_14821, SPRG_16671.
* Fe2+ => Fe3+. Oxygen + 4 Fe2+ + 4 H+ <=> 4 Fe3+ + 2 H2O (R00078, EC 1.16.3.1). Catalysed by frataxin: SPRG_00493.
* Heme => Cytochrome c. Cytochrome c <=> Apocytochrome c + Heme (R02480, EC 4.4.1.17). Catalysed by cytochrome c heme-lyase: SPRG_03495, SPRG_05268.
* Heme => Heme O. Heme + H2O + trans,trans-Farnesyl diphosphate <=> Heme O + Diphosphate (R07411, EC 2.5.1.141). Catalysed by heme o synthase: SPRG_05289.
* Heme O => Heme A. Heme O + H2O + 2 Acceptor <=> Heme A + 2 Reduced acceptor (R07412, EC 1.17.99.9). Catalysed by heme a synthase: SPRG_21840.
* Heme => Biliverdin + Fe2+. Heme + 6 Reduced ferredoxin + 3 Oxygen + 6 H+ <=> Biliverdin + Fe2+ + CO + 6 Oxidized ferredoxin + 3 H2O (R11579, EC 1.14.15.20). Catalysed by heme oxygenase (biliverdin-producing, ferredoxin): SPRG_11703.
